One subsystem of AGORA2 Clostridium butyricum DKU 01, a genome-scale metabolic model of Clostridium butyricum DKU 01, version 2.01: 13 reactions and 19 genes.

1. Amide hydrolase
   Amide + H2O ⇌ R total + Ammonium  (cytosol)
   Genes: CBDKU1_RS18840 or CBDKU1_RS06420 or (CBDKU1_RS09025 or WP_003428314.1)

2. cyclic 2,3-diphosphoglycerate synthase
   2,3-bisphosphonato-D-glycerate(5-) + ATP + H+ ⇌ ADP + Cyclic 2,3-bisphospho-D-glycerate + phosphate  (cytosol)
   Genes: ispF [WP_002582734.1] or CBDKU1_RS13960

3. D-Glyceraldehyde 3-phosphate phosphatase
   L-arginine + Glyceraldehyde 3-phosphate ⇌ H+ + L-N2-(2-Carboxyethyl)arginine + phosphate  (cytosol)
   Genes: murA [WP_003429670.1] or CBDKU1_RS13120 or CBDKU1_RS15810 or FF104_RS00285 [WP_002582862.1]

4. Carboxylic Acid Dissociation, EC 4.2.1.1
   CO2 + H2O ⇌ H+ + Bicarbonate  (cytosol)
   Genes: CBDKU1_RS14040 or (WP_027636159.1 or WP_046057934.1)
   MetaNetX MNXR2856

5. Peptidylproline Cis-Trans-Isomerase, EC 5.2.1.8
   Peptidylproline-(Omega=0) ⇌ Peptidylproline-(Omega=180)  (cytosol)
   Genes: WP_003431267.1 or FF104_RS01175 [WP_003411079.1]
   Rhea 16240; KEGG R04273

6. Histone Acetyltransferase, EC 2.3.1.48
   Histone-N6-Acetyl-L-Lysine + CoA ⇌ Histone-L-Lysine + Acetyl-CoA  (cytosol)
   Genes: FF104_RS15175 [WP_002582123.1]
   Rhea 21995; KEGG R03552

7. alcohol:NAD+ oxidoreductase
   2-Hydroxymethylnaphthalene + NAD+ ⇌ 2-Naphthaldehyde + H+ + NADH  (cytosol)
   Genes: CBDKU1_RS19655

8. alcohol:NAD+ oxidoreductase
   1-Hydroxymethylnaphthalene + NAD+ ⇌ 1-Naphthaldehyde + H+ + NADH  (cytosol)
   Genes: CBDKU1_RS19655

9. primary_alcohol:NAD+ oxidoreductase
   Primary alcohol + NAD+ ⇌ Aldehyde + H+ + NADH  (cytosol)
   Genes: CBDKU1_RS19655

10. [Acetyl-CoA carboxylase] phosphate phosphohydrolase
   [Acetyl-CoA carboxylase] phosphate + H2O ⇌ [Acetyl-CoA carboxylase] + H+ + phosphate  (cytosol)
   Genes: WP_003412855.1

11. Secondary_alcohol:NAD+ oxidoreductase
   Secondary alcohol + NAD+ ⇌ H+ + Ketone + NADH  (cytosol)
   Genes: CBDKU1_RS19655

12. CTP:D-Tagatose 6-Phosphate 1-Phosphotransferase
   D-tagatofuranose 6-phosphate(2-) + CTP ⇌ D-tagatofuranose 1,6-bisphosphate(4-) + CDP + H+  (cytosol)
   Genes: CBDKU1_RS19325
   MetaNetX MNXR105355

13. ITP:D-Tagatose 6-Phosphate 1-Phosphotransferase
   D-tagatofuranose 6-phosphate(2-) + ITP(3-) ⇌ D-tagatofuranose 1,6-bisphosphate(4-) + H+ + IDP(3-)  (cytosol)
   Genes: CBDKU1_RS19325
   MetaNetX MNXR105356

Subsystem: Miscellaneous